Pyridoxal phosphate biosynthesis in Catellatospora IY07-71

Genome GCF_018326265.1 (Actinomycetota); 4 of 8 orthologous groups present.

- dxs, Deoxyxylulose-5-phosphate synthase (COG1154; EC 2.2.1.7): CS0771_RS12780 (WP_212841163.1, 645 aa)
- pdxH, Pyridoxine/pyridoxamine 5'-phosphate oxidase (COG0259; EC 1.4.3.5): CS0771_RS08665 (WP_239125865.1, 234 aa), CS0771_RS24715 (WP_212846019.1, 214 aa)
- SNZ1, Pyridoxal 5'-phosphate synthase subunit PdxS (COG0214; EC 4.3.3.6): CS0771_RS18140 (WP_256442816.1, 296 aa)
- SNZ2, Pyridoxal 5'-phosphate synthase subunit PdxT (glutamine amidotransferase) (COG0311; EC 4.3.3.6): CS0771_RS18220 (WP_239126014.1, 202 aa)
Not found in this genome: PdxB (COG1052), pdxA (COG1995), pdxJ (COG0854), pdxK (COG2240)
